A KEGG organism pathway
Organism: Verticillium alfalfae (Eukaryotes > Fungi > Ascomycetes > Sordariomycetes)
The steps and any description are KEGG's general ones. This genome's genes are matched to them by orthology.

Genes
VDBG_00791: 5-formyltetrahydrofolate cyclo-ligase [K01934; EC 6.3.3.2]
VDBG_04290: C-1-tetrahydrofolate synthase [K00288; EC 1.5.1.5, 3.5.4.9, 6.3.4.3]
VDBG_00123: methylenetetrahydrofolate reductase [K25004; EC 1.5.1.53]
VDBG_04148: multidrug resistance-associated protein [K05665; EC 7.6.2.3]
VDBG_07571: canalicular multispecific organic anion transporter 1 [K05665; EC 7.6.2.3]
VDBG_08726: metal resistance protein YCF1 [K05665; EC 7.6.2.3]
VDBG_02235: ATP-dependent permease PDR12 [K05681]
VDBG_03879: ATP-binding cassette sub-family G member 2 [K05681]
VDBG_05745: ATP-binding cassette sub-family G member 5 [K05681]
VDBG_07247: folylpolyglutamate synthase [K01930; EC 6.3.2.17]
VDBG_07248: folylpolyglutamate synthase [K01930; EC 6.3.2.17]
VDBG_08754: dihydrofolate reductase [K00287; EC 1.5.1.3]
VDBG_03593: serine hydroxymethyltransferase [K00600; EC 2.1.2.1]
VDBG_07049: serine hydroxymethyltransferase [K00600; EC 2.1.2.1]
VDBG_03491: bifunctional dihydrofolate reductase-thymidylate synthase [K00560; EC 2.1.1.45]
VDBG_02454: homocysteine S-methyltransferase [K00547; EC 2.1.1.10]

Name of this pathway: Folate transport and metabolism - Verticillium alfalfae
KEGG pathway val04981
Class: Organismal Systems > Digestive system
